Organism: Christensenella hongkongensis. Proteins placed by automatic annotation (unreviewed entries).

Sub-pathway: (S)-malate from fumarate
Step 1 of 1: fumarate hydratase (EC 4.2.1.2). Genes: fumC (CHK_3190, A0A0M2NAQ1)
  (S)-malate = fumarate + H2O [RHEA:12460]

Sub-pathway: isocitrate from oxaloacetate
Step 1 of 2: citrate synthase (unknown stereospecificity) (EC 2.3.3.16); citrate (Si)-synthase (EC 2.3.3.1). Genes: CHK_2535 (A0A0M2NBR0)
  oxaloacetate + acetyl-CoA + H2O = citrate + CoA + H(+) [RHEA:16845]

Sub-pathway: succinate from succinyl-CoA (ligase route)
Step 1 of 1: succinate--CoA ligase (ADP-forming) (EC 6.2.1.5); succinate--CoA ligase (GDP-forming) (EC 6.2.1.4). Genes: sucD (CHK_2742, A0A0M2NH21)
  succinate + ATP + CoA = succinyl-CoA + ADP + phosphate [RHEA:17661]
  GTP + succinate + CoA = succinyl-CoA + GDP + phosphate [RHEA:22120]

Not placed at a step:
Other members. Genes: CHK_2282 (A0A0M2NCJ2)

Pathway: tricarboxylic acid cycle (carbohydrate metabolism) in Christensenella hongkongensis.
